Organism: Calamus simplicifolius
Source: MapMan bin assignment (PLAZA 5.0)

Genes assigned to this bin (5):
CALSI_Maker00000252, CALSI_Maker00006589, CALSI_Maker00017698, CALSI_Maker00018759, CALSI_Maker00027923

MapMan bin: Lipid metabolism > sphingolipid biosynthesis > sphingolipid fatty acid 2-hydroxylase (FAH)
Identifier: 5.4.11
Parent bin: Lipid metabolism > sphingolipid biosynthesis
